Pathway: Aminobenzoate degradation - Corynebacterium freneyi
KEGG pathway cfy00627
Organism: Corynebacterium freneyi (Prokaryotes > Bacteria > Actinomycetota > Corynebacterium)
The steps and any description are KEGG's general ones. This genome's genes are matched to them by orthology.
Class: Metabolism > Xenobiotics biodegradation and metabolism

Reactions
- Benzoyl phosphate => Benzoate. Benzoyl phosphate + H2O <=> Benzoate + Orthophosphate (R01421, EC 3.6.1.7). Catalysed by acylphosphatase: I6L56_01255.
- Crotonoyl-CoA => (S)-3-Hydroxybutanoyl-CoA. (S)-3-Hydroxybutanoyl-CoA <=> Crotonoyl-CoA + H2O (R03026, EC 4.2.1.17). Catalysed by enoyl-CoA hydratase: I6L56_06515.
- Benzamide => Benzoate. Benzamide + H2O <=> Benzoate + Ammonia (R05590, EC 3.5.1.4). Catalysed by amidase: I6L56_07285.
